# Amino acid metabolism > degradation > branched-chain amino acid > leucine > methylcrotonoyl-CoA carboxylase heterodimer

Organism: Utricularia gibba
Source: MapMan bin assignment (PLAZA 5.0)

Amino acid metabolism > degradation > branched-chain amino acid > leucine > methylcrotonoyl-CoA carboxylase heterodimer > subunit beta (1):
unitig_21.g20740

Identifier: 4.2.7.5.1
Parent bin: Amino acid metabolism > degradation > branched-chain amino acid > leucine
Child terms with annotated genes: Amino acid metabolism > degradation > branched-chain amino acid > leucine > methylcrotonoyl-CoA carboxylase heterodimer > subunit beta (1)
